# Aminobenzoate degradation - Shewanella loihica
KEGG pathway slo00627
Organism: Shewanella loihica (Prokaryotes > Bacteria > other Gammaproteobacteria > Shewanella)
Projected from a reference pathway through KEGG orthologs, so not all of it need apply to this organism.
Class: Metabolism > Xenobiotics biodegradation and metabolism

## Reactions
Benzoyl phosphate => Benzoate. Benzoyl phosphate + H2O <=> Benzoate + Orthophosphate (R01421, EC 3.6.1.7). Catalysed by acylphosphatase: Shew_1628.
Phenol => 4-Hydroxybenzoate. 4-Hydroxybenzoate <=> Phenol + CO2 (R01238, EC 4.1.1.61). Catalysed by flavin prenyltransferase: Shew_3143.
